A KEGG organism pathway
Organism: Porifericola rhodea (Prokaryotes > Bacteria > Bacteroidota > Porifericola)
Projected from a reference pathway through KEGG orthologs, so not all of it need apply to this organism.

[Reactions]
  Benzoyl phosphate => Benzoate. Benzoyl phosphate + H2O <=> Benzoate + Orthophosphate (R01421, EC 3.6.1.7). Catalysed by acylphosphatase: PZB74_07085.
  Benzonitrile => Benzoate. Benzonitrile + 2 H2O <=> Benzoate + Ammonia (R05591, EC 3.5.5.1). Catalysed by nitrilase: PZB74_04780.
  Benzamide => Benzoate. Benzamide + H2O <=> Benzoate + Ammonia (R05590, EC 3.5.1.4). Catalysed by amidase: PZB74_21100.

The pathway described above: Aminobenzoate degradation - Porifericola rhodea
KEGG pathway prho00627
Class: Metabolism > Xenobiotics biodegradation and metabolism
